EMBL GEMs Porphyromonas cangingivalis JCM 15983: Vitamins and Cofactor Biosynthesis
Organism: Porphyromonas cangingivalis JCM 15983
5 reactions and 2 genes.
The model file names no subsystems; reactions are grouped by the subsystem or pathway that their identifiers have in BiGG, VMH, KEGG or MetaCyc, so a group may be only a fragment of its pathway.

- 2 S-Adenosyl-L-methionine + Coproporphyrinogen III + 2 Nicotinamide adenine dinucleotide phosphate - reduced + 2 Ferredoxin (oxidized form 4:2) => 2 CO2 + 2 5'-Deoxyadenosine + 2 H+ + 2 L-Methionine + 2 Nicotinamide adenine dinucleotide phosphate + Protoporphyrinogen IX + 2 Ferredoxin (reduced form 4:2) in the cytosol. Oxygen Independent coproporphyrinogen-III oxidase, encoded by WP_025837763.1.
- 4-Amino-5-hydroxymethyl-2-methylpyrimidine + CTP => 4-Amino-2-methyl-5-phosphomethylpyrimidine + CDP + H+ in the cytosol. Hydroxymethylpyrimidine kinase (CTP), encoded by WP_081775581.1.
- 4-Amino-5-hydroxymethyl-2-methylpyrimidine + UTP => 4-Amino-2-methyl-5-phosphomethylpyrimidine + H+ + UDP in the cytosol. Hydroxymethylpyrimidine kinase (UTP), encoded by WP_081775581.1.
- 4-Amino-5-hydroxymethyl-2-methylpyrimidine + GTP => 4-Amino-2-methyl-5-phosphomethylpyrimidine + GDP + H+ in the cytosol. Hydroxymethylpyrimidine kinase (GTP), encoded by WP_081775581.1.
- Flavin adenine dinucleotide reduced + H+ + 5,10-Methylenetetrahydrofolate => 5-Methyltetrahydrofolate + Flavin adenine dinucleotide oxidized in the cytosol. 5,10-methylenetetrahydrofolate reductase (FADH2) (EC 1.7.99.5), no gene assigned.

Genes: WP_025837763.1, WP_081775581.1